Pathway: RNA degradation - Trachemys scripta elegans (red-eared slider)
KEGG pathway tst03018
Organism: Trachemys scripta elegans (red-eared slider) (Eukaryotes > Animals > Reptiles > Testudines)
Projected from a reference pathway through KEGG orthologs, so not all of it need apply to this organism.
Class: Genetic Information Processing > Folding, sorting and degradation

Interactions and regulation (reference wiring, genes placed by orthology)
  Key: -> activation, -| inhibition, => induced expression, =| repressed expression, --- binding, -+- dissociation, ..> indirect effect, -/- lost interaction, ... state change.
  PAN2 --- PAN3
  PABPC4/PABPC1/PABPC1L --- BTG4 group (BTG4, BTG2, BTG1, TOB2, TOB1, 117869664 [TOB], 117880894 [TOB])
  PABPC4/PABPC1/PABPC1L -> PAN3 (binding/association)
  PABPC4/PABPC1/PABPC1L -> CNOT7/CNOT8

Genes
  PFKP (117872058): ATP-dependent 6-phosphofructokinase, platelet type isoform X1 [K00850; EC 2.7.1.11]
  PFKL (117882601): ATP-dependent 6-phosphofructokinase, liver type isoform X1 [K00850; EC 2.7.1.11]
  PFKM (117888596): ATP-dependent 6-phosphofructokinase, muscle type isoform X1 [K00850; EC 2.7.1.11]
  PNPT1 (117874317): polyribonucleotide nucleotidyltransferase 1, mitochondrial isoform X1 [K00962; EC 2.7.7.8]
  PNLDC1 (117874790): poly(A)-specific ribonuclease PNLDC1 isoform X1 [K01148; EC 3.1.13.4]
  PARN (117883625): poly(A)-specific ribonuclease PARN [K01148; EC 3.1.13.4]
  ENO1 (117867852): alpha-enolase isoform X1 [K01689; EC 4.2.1.11]
  ENO2 (117885725): gamma-enolase [K01689; EC 4.2.1.11]
  TENT4A (117872755): terminal nucleotidyltransferase 4A isoform X1 [K03514; EC 2.7.7.19]
  TENT4B (117886820): terminal nucleotidyltransferase 4B isoform X1 [K03514; EC 2.7.7.19]
  EXOSC9 (117877926): exosome complex component RRP45 [K03678]
  EXOSC2 (117867177): exosome complex component RRP4 [K03679]
  HSPA9 (117881369): stress-70 protein, mitochondrial [K04043]
  HSPD1 (117884881): 60 kDa heat shock protein, mitochondrial [K04077; EC 5.6.1.7]
  117873464: exosome complex component CSL4 [K07573]
  EXOSC1 (117880277): exosome complex component CSL4 [K07573]
  CNOT4 (117879007): CCR4-NOT transcription complex subunit 4 isoform X1 [K10643; EC 2.3.2.27]
  EXOSC4 (117873906): exosome complex component RRP41 [K11600]
  PAN2 (117888616): PAN2-PAN3 deadenylation complex catalytic subunit PAN2 isoform X1 [K12571; EC 3.1.13.4]
  PAN3 (117871081): PAB-dependent poly(A)-specific ribonuclease subunit 3 [K12572]
  CNOT3 (117870497): CCR4-NOT transcription complex subunit 3 [K12580]
  CNOT7 (117878524): CCR4-NOT transcription complex subunit 7/8 [K12581]
  CNOT8 (117881177): CCR4-NOT transcription complex subunit 7/8 [K12581]
  DCPS (117868609): m7GpppX diphosphatase [K12584; EC 3.6.1.59]
  DIS3 (117870894): exosome complex exonuclease DIS3/RRP44 [K12585; EC 3.1.13.-]
  EXOSC8 (117871028): exosome complex component RRP43 [K12586]
  EXOSC7 (117872488): exosome complex component RRP42 [K12589]
  EXOSC10 (117867858): exosome complex exonuclease RRP6 [K12591; EC 3.1.13.-]
  C1D (117874284): exosome complex protein LRP1 [K12592]
  MPHOSPH6 (117886636): M-phase phosphoprotein 6, animal type [K12593]
  ZCCHC7 (117879232): protein AIR1/2 [K12597]
  MTREX (117878996): exosome RNA helicase MTR4 [K12598; EC 5.6.2.6]
  SKIC3 (117879063): superkiller protein 3 [K12600]
  SKIC8 (117883590): WD repeat-containing protein 61 [K12602]
  CNOT6L (117877693): CCR4-NOT transcription complex subunit 6-like [K12603; EC 3.1.13.4]
  CNOT6 (117881422): CCR4-NOT transcription complex subunit 6 [K12603; EC 3.1.13.4]
  CNOT1 (117886709): CCR4-NOT transcription complex subunit 1 [K12604]
  CNOT2 (117877828): CCR4-NOT transcription complex subunit 2 [K12605]
  CNOT9 (117885204): CCR4-NOT transcription complex subunit 9 [K12606]
  CNOT10 (117872422): CCR4-NOT transcription complex subunit 10 [K12607]
  DCP1A (117880351): mRNA-decapping enzyme 1A [K12610; EC 3.-.-.-]
  DCP1B (117882605): mRNA-decapping enzyme 1B [K12611; EC 3.-.-.-]
  DCP2 (117878685): m7GpppN-mRNA hydrolase isoform X1 [K12613; EC 3.6.1.62]
  DDX6 (117868558): probable ATP-dependent RNA helicase DDX6 [K12614; EC 5.6.2.7]
  EDC3 (117884400): enhancer of mRNA-decapping protein 3 [K12615]
  117881424: enhancer of mRNA-decapping protein 4 [K12616]
  EDC4 (117886534): enhancer of mRNA-decapping protein 4 [K12616]
  PATL1 (117876014): DNA topoisomerase 2-associated protein PAT1 [K12617]
  XRN1 (117883020): 5'-3' exoribonuclease 1 isoform X1 [K12618; EC 3.1.13.-]
  XRN2 (117874167): 5'-3' exoribonuclease 2 [K12619; EC 3.1.13.-]
  LSM1 (117873017): U6 snRNA-associated Sm-like protein LSm1 [K12620]
  LSM3 (117880694): U6 snRNA-associated Sm-like protein LSm3 [K12622]
  LSM4 (117868966): U6 snRNA-associated Sm-like protein LSm4 [K12623]
  LSM5 (117872547): U6 snRNA-associated Sm-like protein LSm5 [K12624]
  LSM6 (117878257): U6 snRNA-associated Sm-like protein LSm6 [K12625]
  LSM7 (117868936): U6 snRNA-associated Sm-like protein LSm7 [K12626]
  LSM8 (117876515): LSM8 homolog, U6 small nuclear RNA associated [K12627]
  PABPC4 (117868210): polyadenylate-binding protein 4 isoform X1 [K13126]
  PABPC1 (117873715): polyadenylate-binding protein 1 isoform X1 [K13126]
  PABPC1L (117885777): polyadenylate-binding protein 1-like isoform X1 [K13126]
  DHX36 (117882749): LOW QUALITY PROTEIN: ATP-dependent DNA/RNA helicase DHX36 [K14442; EC 5.6.2.6]
  BTG4 (117868630): protein Tob/BTG [K14443]
  117869664: protein Tob/BTG [K14443]
  BTG2 (117875823): protein Tob/BTG [K14443]
  BTG1 (117878446): protein Tob/BTG [K14443]
  TOB2 (117879900): protein Tob/BTG [K14443]
  117880894: protein Tob/BTG [K14443]
  TOB1 (117887668): protein Tob/BTG [K14443]
  DIS3L (117883598): DIS3-like exonuclease 1 [K18681; EC 3.1.13.-]
